A KEGG organism pathway
Organism: Staphylococcus lugdunensis HKU09-01 (Prokaryotes > Bacteria > Bacilli > Staphylococcus)
The steps and any description are KEGG's general ones. This genome's genes are matched to them by orthology.

## Reaction sequence 1 (genes listed for only part of it)
Step 1: D-Galactose <=> alpha-D-Galactose (R10619, EC 5.1.3.3). Catalysed by aldose 1-epimerase: SLGD_00696.
Step 2: alpha-D-Galactose => alpha-D-Galactose 1-phosphate. Reaction R01092. No gene is listed for this step.
Step 3: alpha-D-Galactose 1-phosphate + UDP-glucose <=> UDP-alpha-D-galactose + D-Glucose 1-phosphate. Reaction R00955. No gene is listed for this step.
Step 4: UDP-alpha-D-galactose <=> UDP-glucose. UDP-glucose <=> UDP-alpha-D-galactose (R00291, EC 5.1.3.2). Catalysed by UDP-glucose 4-epimerase: SLGD_00434.

## Further reactions
D-Galactonate => 2-Dehydro-3-deoxy-D-galactonate. D-Galactonate <=> 2-Dehydro-3-deoxy-D-galactonate + H2O (R03033, EC 4.2.1.6). Catalysed by galactonate dehydratase: SLGD_00135.
D-Tagatose 6-phosphate <=> D-Tagatose 1,6-bisphosphate. D-Tagatose 6-phosphate + ATP <=> D-Tagatose 1,6-bisphosphate + ADP (R03236, EC 2.7.1.11, 2.7.1.144). Catalysed by 6-phosphofructokinase 1: SLGD_01231; tagatose 6-phosphate kinase: SLGD_00827.
D-Tagatose 1,6-bisphosphate <=> Glycerone phosphate + D-Glyceraldehyde 3-phosphate (R01069, EC 4.1.2.40). Catalysed by tagatose 1,6-diphosphate aldolase: SLGD_00051, SLGD_00828.
D-Tagatose 6-phosphate <=> D-Tagatose 1,6-bisphosphate. CTP + D-Tagatose 6-phosphate <=> CDP + D-Tagatose 1,6-bisphosphate (R03237, EC 2.7.1.11). Catalysed by 6-phosphofructokinase 1: SLGD_01231.
D-Tagatose 6-phosphate <=> D-Tagatose 1,6-bisphosphate. UTP + D-Tagatose 6-phosphate <=> UDP + D-Tagatose 1,6-bisphosphate (R03238, EC 2.7.1.11). Catalysed by 6-phosphofructokinase 1: SLGD_01231.
D-Tagatose 6-phosphate <=> D-Tagatose 1,6-bisphosphate. ITP + D-Tagatose 6-phosphate <=> IDP + D-Tagatose 1,6-bisphosphate (R03239, EC 2.7.1.11). Catalysed by 6-phosphofructokinase 1: SLGD_01231.
alpha-D-Glucose <=> alpha-D-Glucose 6-phosphate. ATP + alpha-D-Glucose <=> ADP + alpha-D-Glucose 6-phosphate (R01786, EC 2.7.1.2). Catalysed by glucokinase: SLGD_01368.
Lactose => Lactose 6'-phosphate. Protein N(pi)-phospho-L-histidine + Lactose <=> Protein histidine + Lactose 6'-phosphate (R04393, EC 2.7.1.207). Catalysed by lactose PTS system EIIA component: SLGD_00829; lactose PTS system EIICB component: SLGD_00830.
Lactose 6'-phosphate => D-Galactose 6-phosphate. Lactose 6'-phosphate + H2O <=> beta-D-Glucose + D-Galactose 6-phosphate (R03256, EC 3.2.1.85). Catalysed by 6-phospho-beta-galactosidase: SLGD_00831.
D-Galactose 6-phosphate <=> D-Tagatose 6-phosphate (R03240, EC 5.3.1.26). Catalysed by galactose-6-phosphate isomerase: SLGD_00825, SLGD_00826.
Sucrose => D-Glucose + D-Fructose. Sucrose + H2O <=> D-Fructose + D-Glucose (R00801, EC 3.2.1.20, 3.2.1.26). Catalysed by alpha-glucosidase: SLGD_01406; beta-fructofuranosidase: SLGD_00981, SLGD_02518.
Raffinose => Melibiose. Raffinose + H2O <=> Melibiose + D-Fructose (R02410, EC 3.2.1.26). Catalysed by beta-fructofuranosidase: SLGD_00981, SLGD_02518.
Stachyose => D-Gal alpha 1->6D-Gal alpha 1->6D-Glucose. Stachyose + H2O <=> D-Gal alpha 1->6D-Gal alpha 1->6D-Glucose + D-Fructose (R03635, EC 3.2.1.26). Catalysed by beta-fructofuranosidase: SLGD_00981, SLGD_02518.
D-Glucose 1-phosphate <=> UDP-glucose. UTP + D-Glucose 1-phosphate <=> Diphosphate + UDP-glucose (R00289, EC 2.7.7.9). Catalysed by UTP--glucose-1-phosphate uridylyltransferase: SLGD_00509.
D-Glucose 1-phosphate <=> alpha-D-Glucose 6-phosphate (R00959, EC 5.4.2.2). Catalysed by phosphoglucomutase: SLGD_00511.
D-Galactosamine 6-phosphate => D-Tagatose 6-phosphate. D-Galactosamine 6-phosphate + H2O <=> D-Tagatose 6-phosphate + Ammonia (R08365, EC 3.5.99.-). Catalysed by D-galactosamine 6-phosphate deaminase/isomerase: SLGD_00050.

The pathway described above: Galactose metabolism - Staphylococcus lugdunensis HKU09-01
KEGG pathway slg00052
Class: Metabolism > Carbohydrate metabolism
